PKA-mediated phosphorylation of CREB

Organism: Danio rerio
Source: Reactome R-DRE-111931

Inferred computationally, by protein orthology, from the curated human pathway; names of forms and residue numbers follow that pathway's proteins.

Part of: Calmodulin induced events
Contains the pathways:
- PKA activation

Evidence (PubMed): 15337521, 16125054

Members (sub-pathways included) (11): E7FDV3, adcy1b, adcy2b, adcy5, adcy6a, adcy8, prkacab, prkacba, prkar1aa, prkar1b, prkar2aa